Organism: Botryotinia convoluta. Proteins placed by automatic annotation (unreviewed entries).

Sub-pathway: L-glutamate from 2-oxoglutarate and L-glutamine (NAD(+) route)
Step 1 of 1: glutamate synthase (NADH) (EC 1.4.1.14). Genes: BCON_0198g00140 (A0A4Z1HLD9)
  2 L-glutamate + NAD(+) = L-glutamine + 2-oxoglutarate + NADH + H(+) [RHEA:13753]

Pathway: L-glutamate biosynthesis via GLT pathway (amino-acid biosynthesis) in Botryotinia convoluta.
